L-methionine biosynthesis via de novo pathway in Glomus cerebriforme

Class: Amino-acid biosynthesis. Proteins placed by automatic annotation (unreviewed entries).

Sub-pathway: L-homoserine from L-aspartate
Step 2 of 3: aspartate-semialdehyde dehydrogenase (EC 1.2.1.11). Genes: C1645_831769 (A0A397SEV2)
  L-aspartate 4-semialdehyde + phosphate + NADP(+) = 4-phospho-L-aspartate + NADPH + H(+) [RHEA:24284]
Step 3 of 3: homoserine dehydrogenase (EC 1.1.1.3). Genes: C1645_715103 (A0A397SKA2)
  L-homoserine + NADP(+) = L-aspartate 4-semialdehyde + NADPH + H(+) [RHEA:15761]

Sub-pathway: L-methionine from L-homocysteine (MetH route)
Step 1 of 1: methionine synthase (EC 2.1.1.13). Genes: C1645_693906 (A0A397SV85)
  (6S)-5-methyl-5,6,7,8-tetrahydrofolate + L-homocysteine = (6S)-5,6,7,8-tetrahydrofolate + L-methionine [RHEA:11172]

Not placed at a step:
Other members. Genes: C1645_751217 (A0A397TI73)
